Target: Vps4b
Organism: Mus musculus (translated from human by orthology)
Evidence: text mining, prediction, high-throughput screens or automatic expansion of pathway diagrams; not curated as such by hand
Identifier: P46467
Protein name: Vacuolar protein sorting-associated protein 4B

Text-mined or predicted regulation:
Transcription factors without a cited paper, each regulates transcription of Vps4b: Cebpa, E2f4, Ets1, Fos, Foxa1, Hnf4a, Runx1, Stat1 [PAZAR, DoRothEA confidence D]; Ctcf [ARACNe-GTEx, PAZAR, DoRothEA confidence D]; Elf1 [ENCODE-proximal]